Transport reactions in Oncorhynchus tshawytscha (part 2 of 22)
Subsystem of 74940 (GEMsforTrophicLevels), a genome-scale metabolic model of Oncorhynchus tshawytscha. It holds 3903 reactions and 1238 genes.

148. HMR_6001
   acetate [cytosol] + acetoacetate [extracellular] <=> acetate [extracellular] + acetoacetate [cytosol]
   Genes: LOC112221184 or LOC112216978 or LOC112224468 or slc16a4 or LOC112259220 or LOC112214231 or LOC112222406 or LOC112222423 or LOC112259108 or slc16a3b or ENSOTSG00005029749 or ENSOTSG00005030429 or LOC121838707 or LOC112223293 or LOC112224133 or ENSOTSG00005046789
   Evidence: PMID 12739169

149. HMR_4934
   acetate [extracellular] + Na+ [extracellular] => acetate [cytosol] + Na+ [cytosol]
   Evidence: PMID 12107270, 12739169, 12829793, 17245649, 18375207, 8476015, 8557697, 9786900

150. HMR_6008
   2-hydroxybutyrate [cytosol] + acetate [extracellular] <=> 2-hydroxybutyrate [extracellular] + acetate [cytosol]
   Genes: LOC112221184 or LOC112216978 or LOC112224468 or slc16a4 or LOC112259220 or LOC112214231 or LOC112222406 or LOC112222423 or LOC112259108 or slc16a3b or ENSOTSG00005029749 or ENSOTSG00005030429 or LOC121838707 or LOC112223293 or LOC112224133 or ENSOTSG00005046789
   Evidence: PMID 12739169

151. HMR_6006
   2-hydroxybutyrate [cytosol] + acetoacetate [extracellular] <=> 2-hydroxybutyrate [extracellular] + acetoacetate [cytosol]
   Genes: LOC112221184 or LOC112216978 or LOC112224468 or slc16a4 or LOC112259220 or LOC112214231 or LOC112222406 or LOC112222423 or LOC112259108 or slc16a3b or ENSOTSG00005029749 or ENSOTSG00005030429 or LOC121838707 or LOC112223293 or LOC112224133 or ENSOTSG00005046789
   Evidence: PMID 12739169

152. HMR_6007
   2-hydroxybutyrate [cytosol] + pyruvate [extracellular] <=> 2-hydroxybutyrate [extracellular] + pyruvate [cytosol]
   Genes: LOC112221184 or LOC112216978 or LOC112224468 or slc16a4 or LOC112259220 or LOC112214231 or LOC112222406 or LOC112222423 or LOC112259108 or slc16a3b or ENSOTSG00005029749 or ENSOTSG00005030429 or LOC121838707 or LOC112223293 or LOC112224133 or ENSOTSG00005046789
   Evidence: PMID 12739169

153. HMR_6009
   2-hydroxybutyrate [cytosol] + formate [extracellular] <=> 2-hydroxybutyrate [extracellular] + formate [cytosol]
   Genes: LOC112221184 or LOC112216978 or LOC112224468 or slc16a4 or LOC112259220 or LOC112214231 or LOC112222406 or LOC112222423 or LOC112259108 or slc16a3b or ENSOTSG00005029749 or ENSOTSG00005030429 or LOC121838707 or LOC112223293 or LOC112224133 or ENSOTSG00005046789
   Evidence: PMID 12739169

154. HMR_6010
   2-hydroxybutyrate [cytosol] + propanoate [extracellular] <=> 2-hydroxybutyrate [extracellular] + propanoate [cytosol]
   Genes: LOC112221184 or LOC112216978 or LOC112224468 or slc16a4 or LOC112259220 or LOC112214231 or LOC112222406 or LOC112222423 or LOC112259108 or slc16a3b or ENSOTSG00005029749 or ENSOTSG00005030429 or LOC121838707 or LOC112223293 or LOC112224133 or ENSOTSG00005046789
   Evidence: PMID 12739169

155. HMR_6011
   2-hydroxybutyrate [cytosol] + L-lactate [extracellular] <=> 2-hydroxybutyrate [extracellular] + L-lactate [cytosol]
   Genes: LOC112221184 or LOC112216978 or LOC112224468 or slc16a4 or LOC112259220 or LOC112214231 or LOC112222406 or LOC112222423 or LOC112259108 or slc16a3b or ENSOTSG00005029749 or ENSOTSG00005030429 or LOC121838707 or LOC112223293 or LOC112224133 or ENSOTSG00005046789
   Evidence: PMID 12739169

156. HMR_6012
   2-hydroxybutyrate [cytosol] + butyrate [extracellular] <=> 2-hydroxybutyrate [extracellular] + butyrate [cytosol]
   Genes: LOC112221184 or LOC112216978 or LOC112224468 or slc16a4 or LOC112259220 or LOC112214231 or LOC112222406 or LOC112222423 or LOC112259108 or slc16a3b or ENSOTSG00005029749 or ENSOTSG00005030429 or LOC121838707 or LOC112223293 or LOC112224133 or ENSOTSG00005046789
   Evidence: PMID 12739169

157. HMR_6013
   2-hydroxybutyrate [cytosol] + retinoate [extracellular] <=> 2-hydroxybutyrate [extracellular] + retinoate [cytosol]
   Genes: LOC112221184 or LOC112216978 or LOC112224468 or slc16a4 or LOC112259220 or LOC112214231 or LOC112222406 or LOC112222423 or LOC112259108 or slc16a3b or ENSOTSG00005029749 or ENSOTSG00005030429 or LOC121838707 or LOC112223293 or LOC112224133 or ENSOTSG00005046789
   Evidence: PMID 12739169

158. HMR_6030
   2-hydroxybutyrate [cytosol] + AKG [extracellular] <=> 2-hydroxybutyrate [extracellular] + AKG [cytosol]
   Genes: LOC112221184 or LOC112216978 or LOC112224468 or slc16a4 or LOC112259220 or LOC112214231 or LOC112222406 or LOC112222423 or LOC112259108 or slc16a3b or ENSOTSG00005029749 or ENSOTSG00005030429 or LOC121838707 or LOC112223293 or LOC112224133 or ENSOTSG00005046789
   Evidence: PMID 12739169

159. HMR_6054
   (R)-3-hydroxybutanoate [cytosol] + 2-hydroxybutyrate [extracellular] <=> (R)-3-hydroxybutanoate [extracellular] + 2-hydroxybutyrate [cytosol]
   Genes: LOC112221184 or LOC112216978 or LOC112224468 or slc16a4 or LOC112259220 or LOC112214231 or LOC112222406 or LOC112222423 or LOC112259108 or slc16a3b or ENSOTSG00005029749 or ENSOTSG00005030429 or LOC121838707 or LOC112223293 or LOC112224133 or ENSOTSG00005046789
   Evidence: PMID 12739169

160. HMR_5018
   (R)-3-hydroxybutanoate [extracellular] + H+ [extracellular] => (R)-3-hydroxybutanoate [cytosol] + H+ [cytosol]
   Genes: LOC112221184 or LOC112216978 or LOC112224468 or slc16a4 or LOC112259220 or LOC112214231 or LOC112222406 or LOC112222423 or LOC112259108 or slc16a3b or ENSOTSG00005029749 or ENSOTSG00005030429 or LOC121838707 or LOC112223293 or LOC112224133 or ENSOTSG00005046789
   Evidence: PMID 12739169, 18305372

161. HMR_6021
   (R)-3-hydroxybutanoate [cytosol] + pyruvate [extracellular] <=> (R)-3-hydroxybutanoate [extracellular] + pyruvate [cytosol]
   Genes: LOC112221184 or LOC112216978 or LOC112224468 or slc16a4 or LOC112259220 or LOC112214231 or LOC112222406 or LOC112222423 or LOC112259108 or slc16a3b or ENSOTSG00005029749 or ENSOTSG00005030429 or LOC121838707 or LOC112223293 or LOC112224133 or ENSOTSG00005046789
   Evidence: PMID 12739169

162. HMR_6029
   (R)-3-hydroxybutanoate [cytosol] + AKG [extracellular] <=> (R)-3-hydroxybutanoate [extracellular] + AKG [cytosol]
   Genes: LOC112221184 or LOC112216978 or LOC112224468 or slc16a4 or LOC112259220 or LOC112214231 or LOC112222406 or LOC112222423 or LOC112259108 or slc16a3b or ENSOTSG00005029749 or ENSOTSG00005030429 or LOC121838707 or LOC112223293 or LOC112224133 or ENSOTSG00005046789
   Evidence: PMID 12739169

163. HMR_6036
   (R)-3-hydroxybutanoate [cytosol] + acetate [extracellular] <=> (R)-3-hydroxybutanoate [extracellular] + acetate [cytosol]
   Genes: LOC112221184 or LOC112216978 or LOC112224468 or slc16a4 or LOC112259220 or LOC112214231 or LOC112222406 or LOC112222423 or LOC112259108 or slc16a3b or ENSOTSG00005029749 or ENSOTSG00005030429 or LOC121838707 or LOC112223293 or LOC112224133 or ENSOTSG00005046789
   Evidence: PMID 12739169

164. HMR_6041
   (R)-3-hydroxybutanoate [cytosol] + formate [extracellular] <=> (R)-3-hydroxybutanoate [extracellular] + formate [cytosol]
   Genes: LOC112221184 or LOC112216978 or LOC112224468 or slc16a4 or LOC112259220 or LOC112214231 or LOC112222406 or LOC112222423 or LOC112259108 or slc16a3b or ENSOTSG00005029749 or ENSOTSG00005030429 or LOC121838707 or LOC112223293 or LOC112224133 or ENSOTSG00005046789
   Evidence: PMID 12739169

165. HMR_6045
   (R)-3-hydroxybutanoate [cytosol] + propanoate [extracellular] <=> (R)-3-hydroxybutanoate [extracellular] + propanoate [cytosol]
   Genes: LOC112221184 or LOC112216978 or LOC112224468 or slc16a4 or LOC112259220 or LOC112214231 or LOC112222406 or LOC112222423 or LOC112259108 or slc16a3b or ENSOTSG00005029749 or ENSOTSG00005030429 or LOC121838707 or LOC112223293 or LOC112224133 or ENSOTSG00005046789
   Evidence: PMID 12739169

166. HMR_6047
   (R)-3-hydroxybutanoate [cytosol] + acetoacetate [extracellular] <=> (R)-3-hydroxybutanoate [extracellular] + acetoacetate [cytosol]
   Genes: LOC112221184 or LOC112216978 or LOC112224468 or slc16a4 or LOC112259220 or LOC112214231 or LOC112222406 or LOC112222423 or LOC112259108 or slc16a3b or ENSOTSG00005029749 or ENSOTSG00005030429 or LOC121838707 or LOC112223293 or LOC112224133 or ENSOTSG00005046789
   Evidence: PMID 12739169

167. HMR_6050
   (R)-3-hydroxybutanoate [cytosol] + L-lactate [extracellular] <=> (R)-3-hydroxybutanoate [extracellular] + L-lactate [cytosol]
   Genes: LOC112221184 or LOC112216978 or LOC112224468 or slc16a4 or LOC112259220 or LOC112214231 or LOC112222406 or LOC112222423 or LOC112259108 or slc16a3b or ENSOTSG00005029749 or ENSOTSG00005030429 or LOC121838707 or LOC112223293 or LOC112224133 or ENSOTSG00005046789
   Evidence: PMID 12739169

168. HMR_6052
   (R)-3-hydroxybutanoate [cytosol] + butyrate [extracellular] <=> (R)-3-hydroxybutanoate [extracellular] + butyrate [cytosol]
   Genes: LOC112221184 or LOC112216978 or LOC112224468 or slc16a4 or LOC112259220 or LOC112214231 or LOC112222406 or LOC112222423 or LOC112259108 or slc16a3b or ENSOTSG00005029749 or ENSOTSG00005030429 or LOC121838707 or LOC112223293 or LOC112224133 or ENSOTSG00005046789
   Evidence: PMID 12739169

169. HMR_6053
   (R)-3-hydroxybutanoate [cytosol] + retinoate [extracellular] <=> (R)-3-hydroxybutanoate [extracellular] + retinoate [cytosol]
   Genes: LOC112221184 or LOC112216978 or LOC112224468 or slc16a4 or LOC112259220 or LOC112214231 or LOC112222406 or LOC112222423 or LOC112259108 or slc16a3b or ENSOTSG00005029749 or ENSOTSG00005030429 or LOC121838707 or LOC112223293 or LOC112224133 or ENSOTSG00005046789
   Evidence: PMID 12739169

170. HMR_6005
   acetoacetate [cytosol] + retinoate [extracellular] <=> acetoacetate [extracellular] + retinoate [cytosol]
   Genes: LOC112221184 or LOC112216978 or LOC112224468 or slc16a4 or LOC112259220 or LOC112214231 or LOC112222406 or LOC112222423 or LOC112259108 or slc16a3b or ENSOTSG00005029749 or ENSOTSG00005030429 or LOC121838707 or LOC112223293 or LOC112224133 or ENSOTSG00005046789
   Evidence: PMID 12739169

171. HMR_4976
   acetoacetate [extracellular] + H+ [extracellular] => acetoacetate [cytosol] + H+ [cytosol]
   Genes: LOC112221184 or LOC112216978 or LOC112224468 or slc16a4 or LOC112259220 or LOC112214231 or LOC112222406 or LOC112222423 or LOC112259108 or slc16a3b or ENSOTSG00005029749 or ENSOTSG00005030429 or LOC121838707 or LOC112223293 or LOC112224133 or ENSOTSG00005046789
   Evidence: PMID 12107270, 12739169, 12829793, 17173541, 17245649, 18305372, 18375207, 8476015, 8557697, 9786900

172. HMR_6000
   acetoacetate [cytosol] + pyruvate [extracellular] <=> acetoacetate [extracellular] + pyruvate [cytosol]
   Genes: LOC112221184 or LOC112216978 or LOC112224468 or slc16a4 or LOC112259220 or LOC112214231 or LOC112222406 or LOC112222423 or LOC112259108 or slc16a3b or ENSOTSG00005029749 or ENSOTSG00005030429 or LOC121838707 or LOC112223293 or LOC112224133 or ENSOTSG00005046789
   Evidence: PMID 12739169

173. HMR_6002
   acetoacetate [cytosol] + formate [extracellular] <=> acetoacetate [extracellular] + formate [cytosol]
   Genes: LOC112221184 or LOC112216978 or LOC112224468 or slc16a4 or LOC112259220 or LOC112214231 or LOC112222406 or LOC112222423 or LOC112259108 or slc16a3b or ENSOTSG00005029749 or ENSOTSG00005030429 or LOC121838707 or LOC112223293 or LOC112224133 or ENSOTSG00005046789
   Evidence: PMID 12739169

174. HMR_6003
   acetoacetate [cytosol] + propanoate [extracellular] <=> acetoacetate [extracellular] + propanoate [cytosol]
   Genes: LOC112221184 or LOC112216978 or LOC112224468 or slc16a4 or LOC112259220 or LOC112214231 or LOC112222406 or LOC112222423 or LOC112259108 or slc16a3b or ENSOTSG00005029749 or ENSOTSG00005030429 or LOC121838707 or LOC112223293 or LOC112224133 or ENSOTSG00005046789
   Evidence: PMID 12739169

175. HMR_6004
   acetoacetate [extracellular] + L-lactate [cytosol] <=> acetoacetate [cytosol] + L-lactate [extracellular]
   Genes: LOC112221184 or LOC112216978 or LOC112224468 or slc16a4 or LOC112259220 or LOC112214231 or LOC112222406 or LOC112222423 or LOC112259108 or slc16a3b or ENSOTSG00005029749 or ENSOTSG00005030429 or LOC121838707 or LOC112223293 or LOC112224133 or ENSOTSG00005046789
   Evidence: PMID 12739169

176. HMR_6025
   acetoacetate [extracellular] + AKG [cytosol] <=> acetoacetate [cytosol] + AKG [extracellular]
   Genes: LOC112221184 or LOC112216978 or LOC112224468 or slc16a4 or LOC112259220 or LOC112214231 or LOC112222406 or LOC112222423 or LOC112259108 or slc16a3b or ENSOTSG00005029749 or ENSOTSG00005030429 or LOC121838707 or LOC112223293 or LOC112224133 or ENSOTSG00005046789
   Evidence: PMID 12739169

177. HMR_6046
   acetoacetate [cytosol] + butyrate [extracellular] <=> acetoacetate [extracellular] + butyrate [cytosol]
   Genes: LOC112221184 or LOC112216978 or LOC112224468 or slc16a4 or LOC112259220 or LOC112214231 or LOC112222406 or LOC112222423 or LOC112259108 or slc16a3b or ENSOTSG00005029749 or ENSOTSG00005030429 or LOC121838707 or LOC112223293 or LOC112224133 or ENSOTSG00005046789
   Evidence: PMID 12739169

178. HMR_0155
   butyrate [extracellular] <=> butyrate [cytosol]
   Genes: ENSOTSG00005000872 or ENSOTSG00005001275 or LOC112229420 or LOC112264446 or LOC112214852 or ENSOTSG00005004312 or ENSOTSG00005004372 or ENSOTSG00005006591 or fabp6 or ENSOTSG00005009169 or ENSOTSG00005009873 or ENSOTSG00005009875 or LOC112248807 or ENSOTSG00005011486 or fabp2 or LOC112238415 or ENSOTSG00005018455 or LOC112237043 or LOC112250134 or LOC112222635 or ENSOTSG00005030393 or LOC112257384 or LOC112264581 or ENSOTSG00005034315 or ENSOTSG00005034510 or ENSOTSG00005037173 or ENSOTSG00005039692 or LOC112235516 or slc27a6 or ENSOTSG00005042627 or LOC112247300 or ENSOTSG00005044844 or LOC112249715 or LOC112262282 or ENSOTSG00005046909 or LOC112267817

179. HMR_6019
   butyrate [cytosol] + pyruvate [extracellular] <=> butyrate [extracellular] + pyruvate [cytosol]
   Genes: LOC112221184 or LOC112216978 or LOC112224468 or slc16a4 or LOC112259220 or LOC112214231 or LOC112222406 or LOC112222423 or LOC112259108 or slc16a3b or ENSOTSG00005029749 or ENSOTSG00005030429 or LOC121838707 or LOC112223293 or LOC112224133 or ENSOTSG00005046789
   Evidence: PMID 12739169

180. HMR_6027
   AKG [cytosol] + butyrate [extracellular] <=> AKG [extracellular] + butyrate [cytosol]
   Genes: LOC112221184 or LOC112216978 or LOC112224468 or slc16a4 or LOC112259220 or LOC112214231 or LOC112222406 or LOC112222423 or LOC112259108 or slc16a3b or ENSOTSG00005029749 or ENSOTSG00005030429 or LOC121838707 or LOC112223293 or LOC112224133 or ENSOTSG00005046789
   Evidence: PMID 12739169

181. HMR_6023
   AKG [cytosol] + formate [extracellular] <=> AKG [extracellular] + formate [cytosol]
   Genes: LOC112221184 or LOC112216978 or LOC112224468 or slc16a4 or LOC112259220 or LOC112214231 or LOC112222406 or LOC112222423 or LOC112259108 or slc16a3b or ENSOTSG00005029749 or ENSOTSG00005030429 or LOC121838707 or LOC112223293 or LOC112224133 or ENSOTSG00005046789
   Evidence: PMID 12739169

182. HMR_6024
   AKG [cytosol] + propanoate [extracellular] <=> AKG [extracellular] + propanoate [cytosol]
   Genes: LOC112221184 or LOC112216978 or LOC112224468 or slc16a4 or LOC112259220 or LOC112214231 or LOC112222406 or LOC112222423 or LOC112259108 or slc16a3b or ENSOTSG00005029749 or ENSOTSG00005030429 or LOC121838707 or LOC112223293 or LOC112224133 or ENSOTSG00005046789
   Evidence: PMID 12739169

183. HMR_6026
   AKG [cytosol] + L-lactate [extracellular] <=> AKG [extracellular] + L-lactate [cytosol]
   Genes: LOC112221184 or LOC112216978 or LOC112224468 or slc16a4 or LOC112259220 or LOC112214231 or LOC112222406 or LOC112222423 or LOC112259108 or slc16a3b or ENSOTSG00005029749 or ENSOTSG00005030429 or LOC121838707 or LOC112223293 or LOC112224133 or ENSOTSG00005046789
   Evidence: PMID 12739169

184. HMR_6028
   AKG [cytosol] + retinoate [extracellular] <=> AKG [extracellular] + retinoate [cytosol]
   Genes: LOC112221184 or LOC112216978 or LOC112224468 or slc16a4 or LOC112259220 or LOC112214231 or LOC112222406 or LOC112222423 or LOC112259108 or slc16a3b or ENSOTSG00005029749 or ENSOTSG00005030429 or LOC121838707 or LOC112223293 or LOC112224133 or ENSOTSG00005046789
   Evidence: PMID 12739169

185. Transport of Kynurenic Acid (KYNATEtr)
   AKG [cytosol] + 4-hydroxy-2-quinolinecarboxylic acid [extracellular] <=> 4-hydroxy-2-quinolinecarboxylic acid [cytosol] + AKG [extracellular]
   Genes: oatx or LOC112228251 or ENSOTSG00005016408 or LOC112250059 or LOC112265887 or slc22a6l or LOC112259374 or ENSOTSG00005047217

186. Transport of Kynurenic Acid (KYNATEtr2)
   4-hydroxy-2-quinolinecarboxylic acid [extracellular] <=> 4-hydroxy-2-quinolinecarboxylic acid [cytosol]

187. Folate Transport by Oat1 (FOLOAT1tc)
   AKG [cytosol] + folate [extracellular] + Na+ [extracellular] <=> AKG [extracellular] + folate [cytosol] + Na+ [cytosol]
   Genes: oatx or LOC112228251 or ENSOTSG00005016408 or LOC112250059 or LOC112265887 or LOC112259374 or ENSOTSG00005047217

188. Transport of 2-Oxoadipate by Alpha-Ketoglutarate Antiport (2OXOADPt), EC 3.1.1.4
   2-oxoadipate [cytosol] + AKG [extracellular] <=> AKG [cytosol] + 2-oxoadipate [extracellular]

189. HMR 9623 (HMR_9623)
   AKG [cytosol] + dehydroepiandrosterone sulfate [extracellular] => AKG [extracellular] + dehydroepiandrosterone sulfate [cytosol]
   Genes: oatx or LOC112228247 or slc22a21 or LOC112228251 or ENSOTSG00005016408 or LOC112253162 or LOC112250059 or LOC112253549 or LOC112265887 or slc22a15 or LOC112256105 or LOC112252573 or ENSOTSG00005035188 or LOC112220609 or LOC112259374 or ENSOTSG00005047217

190. Transport of Homovanillate by Oat3 (HOMOVALte)
   AKG [extracellular] + homovanillate [cytosol] <=> AKG [cytosol] + homovanillate [extracellular]
   Genes: slc22a6l
   Evidence: PMID 11967025, 12679720, 21865262

191. HMR 9624 (HMR_9624)
   AKG [cytosol] + estrone 3-sulfate [extracellular] => AKG [extracellular] + estrone 3-sulfate [cytosol]
   Genes: oatx or LOC112228247 or slc22a21 or LOC112228251 or ENSOTSG00005016408 or LOC112253162 or LOC112250059 or LOC112253549 or LOC112265887 or slc22a15 or LOC112256105 or LOC112252573 or ENSOTSG00005035188 or LOC112220609 or LOC112259374 or ENSOTSG00005047217

192. Transport of 3-Hydroxy-Glutarate, Extracellular, Antiport (3OHGLUTACOAT3t)
   AKG [extracellular] + 3-Hydroxy-Glutarate [cytosol] <=> AKG [cytosol] + 3-Hydroxy-Glutarate [extracellular]
   Genes: slc22a6l

193. HMR_4852
   AKG [cytosol] + malate [mitochondria] <=> AKG [mitochondria] + malate [cytosol]
   Genes: ENSOTSG00005000863
   Evidence: PMID 14598172, 17173541, 18406340, 10585886, 4424886, 4441366, 5099217, 8329439

194. HMR_6286
   AKG [mitochondria] + citrate [cytosol] + H+ [cytosol] => AKG [cytosol] + citrate [mitochondria] + H+ [mitochondria]
   Genes: LOC112248610 or LOC112262773 or LOC112257488
   Evidence: PMID 14598172

195. HMR_0713
   AKG [cytosol] + isocitrate [peroxisome] => AKG [peroxisome] + isocitrate [cytosol]
   Genes: LOC112256768 or LOC112261708
   Evidence: PMID 16919238, 14598172, 18406340, 8132483, 17173541

196. HMR_7797
   AKG [cytosol] <=> AKG [peroxisome]

197. HMR_4972
   citrate [cytosol] + isocitrate [mitochondria] <=> citrate [mitochondria] + isocitrate [cytosol]
   Genes: LOC112248610 or LOC112262773 or LOC112257488
   Evidence: PMID 14598172

198. HMR 4964 (HMR_4964)
   citrate [mitochondria] + H+ [mitochondria] + malate [cytosol] => citrate [cytosol] + H+ [cytosol] + malate [mitochondria]
   Genes: LOC112248610 or LOC112262773 or LOC112257488
   Evidence: PMID 14598172, 18406340, 8132483, 16919238, 17173541

199. HMR_4971
   citrate [mitochondria] + PEP [cytosol] <=> citrate [cytosol] + PEP [mitochondria]
   Genes: LOC112248610 or LOC112262773 or LOC112257488
   Evidence: PMID 14598172

200. HMR_6276
   cis-aconitate [cytosol] + citrate [mitochondria] <=> cis-aconitate [mitochondria] + citrate [cytosol]
   Genes: LOC112248610 or LOC112262773 or LOC112257488
   Evidence: PMID 14598172

201. HMR_6277
   cis-aconitate [cytosol] + isocitrate [mitochondria] <=> cis-aconitate [mitochondria] + isocitrate [cytosol]
   Genes: LOC112248610 or LOC112262773 or LOC112257488
   Evidence: PMID 14598172

202. HMR_6298
   cis-aconitate [mitochondria] + PEP [cytosol] <=> cis-aconitate [cytosol] + PEP [mitochondria]
   Genes: LOC112248610 or LOC112262773 or LOC112257488
   Evidence: PMID 14598172

203. HMR_6293
   AKG [mitochondria] + cis-aconitate [cytosol] + H+ [cytosol] => AKG [cytosol] + cis-aconitate [mitochondria] + H+ [mitochondria]
   Genes: LOC112248610 or LOC112262773 or LOC112257488
   Evidence: PMID 14598172

204. Mitochondrial Carrier (Mc) Tcdb:2.A.29.7.2 (r1147)
   AKG [cytosol] + isocitrate [mitochondria] <=> AKG [mitochondria] + isocitrate [cytosol]
   Genes: LOC112248610 or LOC112262773 or LOC112257488
   Evidence: PMID 14598172, 16919238, 17173541, 18406340, 8132483

205. HMR_6289
   AKG [mitochondria] + H+ [cytosol] + isocitrate [cytosol] => AKG [cytosol] + H+ [mitochondria] + isocitrate [mitochondria]
   Genes: LOC112248610 or LOC112262773 or LOC112257488
   Evidence: PMID 14598172

206. Mitochondrial Carrier (Mc) Tcdb:2.A.29.7.2 (r2373)
   AKG [cytosol] + citrate [mitochondria] <=> AKG [mitochondria] + citrate [cytosol]
   Genes: LOC112248610 or LOC112262773 or LOC112257488
   Evidence: PMID 14598172, 16919238, 17173541, 18406340, 8132483

207. Mitochondrial Carrier (Mc) Tcdb:2.A.29.7.2 (r2377)
   AKG [cytosol] + cis-aconitate [mitochondria] <=> AKG [mitochondria] + cis-aconitate [cytosol]
   Genes: LOC112248610 or LOC112262773 or LOC112257488
   Evidence: PMID 14598172, 16919238, 17173541, 18406340, 8132483

208. HMR_6294
   cis-aconitate [cytosol] + H+ [cytosol] + succinate [mitochondria] => cis-aconitate [mitochondria] + H+ [mitochondria] + succinate [cytosol]
   Genes: LOC112248610 or LOC112262773 or LOC112257488
   Evidence: PMID 14598172

209. Mitochondrial Carrier (Mc) Tcdb:2.A.29.7.2 (r2378)
   cis-aconitate [mitochondria] + succinate [cytosol] <=> cis-aconitate [cytosol] + succinate [mitochondria]
   Genes: LOC112248610 or LOC112262773 or LOC112257488
   Evidence: PMID 14598172, 16919238, 17173541, 18406340, 8132483

210. HMR_6295
   cis-aconitate [cytosol] + H+ [cytosol] + malate [mitochondria] => cis-aconitate [mitochondria] + H+ [mitochondria] + malate [cytosol]
   Genes: LOC112248610 or LOC112262773 or LOC112257488
   Evidence: PMID 14598172

211. Mitochondrial Carrier (Mc) Tcdb:2.A.29.7.2 (r2379)
   cis-aconitate [mitochondria] + malate [cytosol] <=> cis-aconitate [cytosol] + malate [mitochondria]
   Genes: LOC112248610 or LOC112262773 or LOC112257488
   Evidence: PMID 14598172, 16919238, 17173541, 18406340, 8132483

212. HMR_6296
   cis-aconitate [cytosol] + H+ [cytosol] + oxalate [mitochondria] => cis-aconitate [mitochondria] + H+ [mitochondria] + oxalate [cytosol]
   Genes: LOC112248610 or LOC112262773 or LOC112257488
   Evidence: PMID 14598172

213. Mitochondrial Carrier (Mc) Tcdb:2.A.29.7.2 (r2380)
   cis-aconitate [mitochondria] + oxalate [cytosol] <=> cis-aconitate [cytosol] + oxalate [mitochondria]
   Genes: LOC112248610 or LOC112262773 or LOC112257488
   Evidence: PMID 14598172, 16919238, 17173541, 18406340, 8132483

214. Transport of Cis-Aconitate, Extracellular (HC00342te)
   cis-aconitate [cytosol] + 3 Na+ [cytosol] <=> 3 Na+ [extracellular] + cis-aconitate [extracellular]

215. HMR_6288
   citrate [cytosol] + H+ [cytosol] + oxalate [mitochondria] => citrate [mitochondria] + H+ [mitochondria] + oxalate [cytosol]
   Genes: LOC112248610 or LOC112262773 or LOC112257488
   Evidence: PMID 14598172

216. Citratetransporter,mitochondrial (HMR_4957)
   citrate [mitochondria] => citrate [cytosol]

217. HMR_6287
   citrate [cytosol] + H+ [cytosol] + succinate [mitochondria] => citrate [mitochondria] + H+ [mitochondria] + succinate [cytosol]
   Genes: LOC112248610 or LOC112262773 or LOC112257488
   Evidence: PMID 14598172

218. Citrate Transport, Mitochondrial (CITtam), EC 4.2.1.56
   citrate [cytosol] + malate [mitochondria] <=> citrate [mitochondria] + malate [cytosol]
   Genes: LOC112248610 or LOC112262773 or LOC112257488
   Evidence: PMID 14598172

219. Mitochondrial Carrier (Mc) Tcdb:2.A.29.7.2 (r0915)
   citrate [cytosol] + succinate [mitochondria] <=> citrate [mitochondria] + succinate [cytosol]
   Genes: LOC112248610 or LOC112262773 or LOC112257488
   Evidence: PMID 14598172, 16919238, 17173541, 18406340, 8132483

220. Mitochondrial Carrier (Mc) Tcdb:2.A.29.7.2 (r2374)
   citrate [mitochondria] + oxalate [cytosol] <=> citrate [cytosol] + oxalate [mitochondria]
   Genes: LOC112248610 or LOC112262773 or LOC112257488
   Evidence: PMID 14598172, 16919238, 17173541, 18406340, 8132483

221. HMR_6292
   H+ [cytosol] + isocitrate [cytosol] + oxalate [mitochondria] => H+ [mitochondria] + isocitrate [mitochondria] + oxalate [cytosol]
   Genes: LOC112248610 or LOC112262773 or LOC112257488
   Evidence: PMID 14598172

222. HMR_6297
   isocitrate [mitochondria] + PEP [cytosol] <=> isocitrate [cytosol] + PEP [mitochondria]
   Genes: LOC112248610 or LOC112262773 or LOC112257488
   Evidence: PMID 14598172

223. HMR_6290
   H+ [cytosol] + isocitrate [cytosol] + succinate [mitochondria] => H+ [mitochondria] + isocitrate [mitochondria] + succinate [cytosol]
   Genes: LOC112248610 or LOC112262773 or LOC112257488
   Evidence: PMID 14598172

224. Mitochondrial Carrier (Mc) Tcdb:2.A.29.7.2 (r0913)
   isocitrate [mitochondria] + malate [cytosol] <=> isocitrate [cytosol] + malate [mitochondria]
   Genes: LOC112248610 or LOC112262773 or LOC112257488
   Evidence: PMID 14598172, 16919238, 17173541, 18406340, 8132483

225. HMR_6291
   H+ [cytosol] + isocitrate [cytosol] + malate [mitochondria] => H+ [mitochondria] + isocitrate [mitochondria] + malate [cytosol]
   Genes: LOC112248610 or LOC112262773 or LOC112257488
   Evidence: PMID 14598172

226. Mitochondrial Carrier (Mc) Tcdb:2.A.29.7.2 (r2375)
   isocitrate [mitochondria] + succinate [cytosol] <=> isocitrate [cytosol] + succinate [mitochondria]
   Genes: LOC112248610 or LOC112262773 or LOC112257488
   Evidence: PMID 14598172, 16919238, 17173541, 18406340, 8132483

227. HMR_6986
   isocitrate [cytosol] <=> isocitrate [peroxisome]

228. Mitochondrial Carrier (Mc) Tcdb:2.A.29.7.2 (r2376)
   isocitrate [mitochondria] + oxalate [cytosol] <=> isocitrate [cytosol] + oxalate [mitochondria]
   Genes: LOC112248610 or LOC112262773 or LOC112257488
   Evidence: PMID 14598172, 16919238, 17173541, 18406340, 8132483

229. Transport of Isocitrate (ICITtr)
   isocitrate [extracellular] <=> isocitrate [cytosol]

230. HMR_4855
   fumarate [cytosol] + malate [mitochondria] <=> fumarate [mitochondria] + malate [cytosol]
   Genes: ENSOTSG00005000863
   Evidence: PMID 14598172, 17173541, 18406340, 10585886, 4424886, 4441366, 5099217, 8329439

231. Transport Reaction for Malate (MAL_Ltx)
   malate [peroxisome] <=> malate [cytosol]
   Evidence: PMID 17173541

232. Transport of L-Malate (MAL_Lte)
   malate [extracellular] <=> malate [cytosol]

233. HMR_3949
   malate [mitochondria] + OAA [cytosol] => malate [cytosol] + OAA [mitochondria]

234. HMR_6987
   succinate [cytosol] <=> succinate [peroxisome]

235. HMR_6531
   2 chloride [extracellular] + oxalate [cytosol] => 2 chloride [cytosol] + oxalate [extracellular]
   Genes: slc26a6l1 or slc26a6.1 or LOC112246256 or LOC112246263 or LOC112221328 or slc26a6.2

236. HMR_5990
   chloride [cytosol] + K+ [cytosol] => chloride [extracellular] + K+ [extracellular]
   Genes: LOC112215286 or LOC112259731 or LOC112226878 or LOC112236507 or slc12a7b or LOC112249364 or LOC112260533
   Evidence: PMID 12739168, 8663127

237. HMR_4956
   2 chloride [extracellular] + K+ [extracellular] + Na+ [extracellular] => 2 chloride [cytosol] + K+ [cytosol] + Na+ [cytosol]
   Genes: LOC112248940 or LOC112230735 or ENSOTSG00005021943 or slc12a2
   Evidence: PMID 12739168, 8640224

238. Bicarbonate Transport (HCl/ (Hcl/NaHCO3 Exchange) (NAHCO3_HCLt)
   chloride [cytosol] + H+ [cytosol] + HCO3- [extracellular] + Na+ [extracellular] <=> chloride [extracellular] + H+ [extracellular] + HCO3- [cytosol] + Na+ [cytosol]
   Genes: LOC112253748 or LOC112266457 or slc4a8 or LOC112225191 or LOC112236048
   Evidence: PMID 14722772

239. HMR_5454
   chloride [extracellular] + 2 Na+ [extracellular] + taurine [extracellular] => chloride [cytosol] + 2 Na+ [cytosol] + taurine [cytosol]
   Genes: ENSOTSG00005003890 or LOC112236853 or ENSOTSG00005032722 or ENSOTSG00005032725 or LOC112215719 or slc6a6a
   Evidence: PMID 12719981

240. Transport of 3-Ureidopropionate (BALAPAT1tc2)
   chloride [extracellular] + 2 Na+ [extracellular] + 3-ureidopropionate [extracellular] <=> 3-ureidopropionate [cytosol] + chloride [cytosol] + 2 Na+ [cytosol]

241. Transport of 3-Ureidopropionate (BALABETAtc2)
   H+ [extracellular] + 3-ureidopropionate [extracellular] <=> 3-ureidopropionate [cytosol] + H+ [cytosol]

242. Transport of 3-Ureidopropionate (CALAtr)
   3-ureidopropionate [extracellular] <=> 3-ureidopropionate [cytosol]

243. Malonate Transport, Antiport with Chloride (HC00319t1)
   chloride [extracellular] + malonate [cytosol] <=> chloride [cytosol] + malonate [extracellular]
   Evidence: PMID 3627105

244. Transport of L-Cysteate, Taurine Transport System (LCYSTt)
   chloride [extracellular] + 2 Na+ [extracellular] + L-cysteate [extracellular] <=> chloride [cytosol] + L-cysteate [cytosol] + 2 Na+ [cytosol]
   Evidence: PMID 4716833

245. 2-Methylbutyrylglycine Transport, Extracellular (CE4970te)
   chloride [cytosol] + 3 Na+ [cytosol] + 2-methylbutyrylglycine [cytosol] <=> chloride [extracellular] + 3 Na+ [extracellular] + 2-methylbutyrylglycine [extracellular]
   Genes: LOC112264030 or LOC112219028 or LOC112248957 or ENSOTSG00005046863
   Evidence: PMID 16899062, 2345678, 15817498, 12719981

246. HMR_5455
   chloride [extracellular] + glycine [extracellular] + 2 Na+ [extracellular] => chloride [cytosol] + glycine [cytosol] + 2 Na+ [cytosol]
   Genes: slc6a9 or ENSOTSG00005023108
   Evidence: PMID 12719981

247. 3-Methyl-Crotonyl-Glycine Transport, Extracellular (CE2026te)
   chloride [cytosol] + 3 Na+ [cytosol] + 3-methylcrotonoylglycine [cytosol] <=> chloride [extracellular] + 3 Na+ [extracellular] + 3-methylcrotonoylglycine [extracellular]
   Genes: LOC112264030 or LOC112219028 or LOC112248957 or ENSOTSG00005046863
   Evidence: PMID 20649585, 12719981

248. HMR_5457
   chloride [extracellular] + glycine [extracellular] + 3 Na+ [extracellular] => chloride [cytosol] + glycine [cytosol] + 3 Na+ [cytosol]
   Genes: LOC112264030 or LOC112219028 or LOC112248957 or ENSOTSG00005046863

249. Isovalerylglycine Transport, Extracellular (CE4968te)
   chloride [cytosol] + 3 Na+ [cytosol] + isovalerylglycine [cytosol] <=> chloride [extracellular] + 3 Na+ [extracellular] + isovalerylglycine [extracellular]
   Genes: LOC112264030 or LOC112219028 or LOC112248957 or ENSOTSG00005046863
   Evidence: PMID 20649585, 12719981

250. HMR_6058
   chloride [extracellular] => chloride [cytosol]
   Genes: LOC112216260 or LOC112221829
   Evidence: PMID 12811560

251. Chloride Hydroxide Mitochondrial Transport (OHCLtm)
   hydroxide [cytosol] + chloride [mitochondria] <=> chloride [cytosol] + hydroxide [mitochondria]

252. CLCFTRtm
   chloride [cytosol] <=> chloride [mitochondria]

253. HMR_8745
   hydroxide [cytosol] + thiamin-P [mitochondria] <=> hydroxide [mitochondria] + thiamin-P [cytosol]

254. HMR_8747
   2 hydroxide [mitochondria] + thiamin-PP [cytosol] => 2 hydroxide [cytosol] + thiamin-PP [mitochondria]

255. HMR_6533
   2 chloride [extracellular] + hydroxide [cytosol] => 2 chloride [cytosol] + hydroxide [extracellular]
   Genes: slc26a6l1 or slc26a6.1 or LOC112246256 or LOC112246263 or LOC112221328 or slc26a6.2

256. HMR_7682
   5-formyl-THF [cytosol] + hydroxide [extracellular] <=> 5-formyl-THF [extracellular] + hydroxide [cytosol]
   Genes: slc19a1 or ENSOTSG00005017902
   Evidence: PMID 9602167

257. 5-Formyltetrahydrofolate Transport via Anion Exchange (5FTHFt2)
   5-formyl-THF [extracellular] + H2O [cytosol] <=> 5-formyl-THF [cytosol] + H2O [extracellular]
   Genes: slc19a1 or ENSOTSG00005017902
   Evidence: PMID 11375437, 14770311

258. HMR_7683
   5-methyl-THF [cytosol] + hydroxide [extracellular] <=> 5-methyl-THF [extracellular] + hydroxide [cytosol]
   Genes: slc19a1 or ENSOTSG00005017902
   Evidence: PMID 9602167

259. HMR_3916
   5-methyl-THF [cytosol] <=> 5-methyl-THF [extracellular]
   Genes: folr

260. 5-Methyltetrahydrofolate Transport via Anion Exchange (5MTHFt2)
   5-methyl-THF [extracellular] + H2O [cytosol] <=> 5-methyl-THF [cytosol] + H2O [extracellular]
   Genes: slc19a1 or ENSOTSG00005017902
   Evidence: PMID 11375437, 14770311

261. HMR_7684
   folate [cytosol] + hydroxide [extracellular] <=> folate [extracellular] + hydroxide [cytosol]
   Genes: slc19a1 or ENSOTSG00005017902
   Evidence: PMID 9602167

262. HMR_5007
   folate [extracellular] => folate [cytosol]
   Genes: folr
   Evidence: PMID 14739191, 14977409, 14998787, 16109384, 16171773, 16750224

263. HMR_5006
   folate [cytosol] => folate [mitochondria]
   Evidence: PMID 14739191, 14977409, 14998787, 16109384, 16171773, 16750224

264. Folate Transport via Anion Antiport (FOLt2), EC 3.1.3.11
   folate [extracellular] + H2O [cytosol] <=> folate [cytosol] + H2O [extracellular]
   Genes: slc19a1 or ENSOTSG00005017902
   Evidence: PMID 11375437, 14770311

265. Folate Transport by ABCa11 (FOLABCCte)
   ATP [cytosol] + folate [cytosol] + H2O [cytosol] => ADP [cytosol] + folate [extracellular] + H+ [cytosol] + Pi [cytosol]
   Genes: ENSOTSG00005004482 or ENSOTSG00005014542 or ENSOTSG00005024898 or ENSOTSG00005024910 or LOC112237215 or LOC112266432 or LOC112266433 or abcc2 or LOC112253695 or abcc10 or LOC112253697 or abcc5 or ENSOTSG00005039525 or LOC112245792 or ENSOTSG00005039845

266. Transport of Folate (FOLTle)
   folate [extracellular] + H+ [extracellular] => folate [cytosol] + H+ [cytosol]
   Genes: slc46a1
   Evidence: PMID 19762432

267. Folate Transport by Oats (FOLOAT2tc)
   folate [extracellular] + sulfate [cytosol] <=> folate [cytosol] + sulfate [extracellular]
   Genes: oatx or LOC112228247 or slc22a21 or LOC112228251 or ENSOTSG00005016408 or LOC112253162 or LOC112250059 or LOC112253549 or LOC112265887 or slc22a15 or LOC112256105 or LOC112252573 or ENSOTSG00005035188 or slc22a6l or LOC112220609 or LOC112259374 or ENSOTSG00005047217

268. HMR_1914
   HCO3- [cytosol] + sulfate [extracellular] => HCO3- [extracellular] + sulfate [cytosol]
   Genes: LOC112216260 or LOC112219557 or ENSOTSG00005011483 or LOC112221829 or ENSOTSG00005020924 or LOC112216967 or LOC112257508 or LOC112247329
   Evidence: PMID 12759755

269. HMR_6221
   GSH [cytosol] + HCO3- [cytosol] + leukotriene A4 [extracellular] <=> GSH [extracellular] + HCO3- [extracellular] + leukotriene A4 [cytosol]
   Genes: LOC112259565 or LOC112251460 or ENSOTSG00005031154
   Evidence: PMID 11076394, 11076396, 14579113

270. HMR_6222
   GSH [cytosol] + HCO3- [cytosol] + leukotriene B4 [extracellular] <=> GSH [extracellular] + HCO3- [extracellular] + leukotriene B4 [cytosol]
   Genes: LOC112259565 or LOC112251460 or ENSOTSG00005031154
   Evidence: PMID 11076394, 11076396, 14579113

271. HMR_6223
   GSH [cytosol] + HCO3- [cytosol] + leukotriene F4 [extracellular] <=> GSH [extracellular] + HCO3- [extracellular] + leukotriene F4 [cytosol]
   Genes: LOC112259565 or LOC112251460 or ENSOTSG00005031154
   Evidence: PMID 11076394, 11076396, 14579113

272. HMR_6224
   GSH [cytosol] + HCO3- [cytosol] + prostaglandin A1 [extracellular] <=> GSH [extracellular] + HCO3- [extracellular] + prostaglandin A1 [cytosol]
   Genes: LOC112259565 or LOC112251460 or ENSOTSG00005031154
   Evidence: PMID 11076394, 11076396, 14579113

273. HMR_6225
   GSH [cytosol] + HCO3- [cytosol] + prostaglandin A2 [extracellular] <=> GSH [extracellular] + HCO3- [extracellular] + prostaglandin A2 [cytosol]
   Genes: LOC112259565 or LOC112251460 or ENSOTSG00005031154
   Evidence: PMID 11076394, 11076396, 14579113

274. HMR_6226
   GSH [cytosol] + HCO3- [cytosol] + prostaglandin B1 [extracellular] <=> GSH [extracellular] + HCO3- [extracellular] + prostaglandin B1 [cytosol]
   Genes: LOC112259565 or LOC112251460 or ENSOTSG00005031154
   Evidence: PMID 11076394, 11076396, 14579113

275. HMR_6227
   GSH [cytosol] + HCO3- [cytosol] + prostaglandin B2 [extracellular] <=> GSH [extracellular] + HCO3- [extracellular] + prostaglandin B2 [cytosol]
   Genes: LOC112259565 or LOC112251460 or ENSOTSG00005031154
   Evidence: PMID 11076394, 11076396, 14579113

276. HMR_6228
   GSH [cytosol] + HCO3- [cytosol] + prostaglandin C1 [extracellular] <=> GSH [extracellular] + HCO3- [extracellular] + prostaglandin C1 [cytosol]
   Genes: LOC112259565 or LOC112251460 or ENSOTSG00005031154
   Evidence: PMID 11076394, 11076396, 14579113

277. HMR_6229
   GSH [cytosol] + HCO3- [cytosol] + prostaglandin C2 [extracellular] <=> GSH [extracellular] + HCO3- [extracellular] + prostaglandin C2 [cytosol]
   Genes: LOC112259565 or LOC112251460 or ENSOTSG00005031154
   Evidence: PMID 11076394, 11076396, 14579113

278. HMR_6230
   GSH [cytosol] + HCO3- [cytosol] + prostaglandin D1 [extracellular] <=> GSH [extracellular] + HCO3- [extracellular] + prostaglandin D1 [cytosol]
   Genes: LOC112259565 or LOC112251460 or ENSOTSG00005031154
   Evidence: PMID 11076394, 11076396, 14579113

279. HMR_6231
   GSH [cytosol] + HCO3- [cytosol] + prostaglandin D2 [extracellular] <=> GSH [extracellular] + HCO3- [extracellular] + prostaglandin D2 [cytosol]
   Genes: LOC112259565 or LOC112251460 or ENSOTSG00005031154
   Evidence: PMID 11076394, 11076396, 14579113

280. HMR_6232
   GSH [cytosol] + HCO3- [cytosol] + prostaglandin D3 [extracellular] <=> GSH [extracellular] + HCO3- [extracellular] + prostaglandin D3 [cytosol]
   Genes: LOC112259565 or LOC112251460 or ENSOTSG00005031154
   Evidence: PMID 11076394, 11076396, 14579113